Glycerophospholipid metabolism in unclassified Oscillibacter (metagenomic species pangenome msp_1238)
Subsystem of Gut microbiome atlas model msp_1238, a genome-scale metabolic model of unclassified Oscillibacter (metagenomic species pangenome msp_1238). It holds 4 reactions.
The model file names no subsystems; reactions are grouped by the subsystem or pathway that their identifiers have in BiGG, VMH, KEGG or MetaCyc, so a group may be only a fragment of its pathway.

1. sn-Glycerol-3-phosphate:NAD+ 2-oxidoreductase, EC 1.1.1.8, 1.1.1.94, 1.1.1.261
   NADH + H+ + Glycerone-phosphate => NAD + Glycerol-3-phosphate  (cytosol)

2. CDPdiacylglycerol:sn-glycerol-3-phosphate 3-phosphatidyltransferase, EC 2.7.8.5
   Glycerol-3-phosphate + CDP-diacylglycerol => CMP + Phosphatidylglycerophosphate  (cytosol)

3. CTP:phosphatidate cytidyltransferase, EC 2.7.7.41
   CTP + 1,2-diacyl-sn-glycerol 3-phosphate <=> PPi + CDP-diacylglycerol  (cytosol)

4. cardiolipin synthase, EC 2.7.8.-
   2 Phosphatidylglycerol <=> Glycerol + Cardiolipin  (cytosol)